Path2Models BMID000000140432: Bisphenol degradation
Organism: Geobacillus kaustophilus (strain HTA426)
1 reaction and 1 gene.
The model assigns no subsystems; reactions are grouped by the KEGG pathway of their KEGG reaction, so a group may be only a fragment of its pathway. Arrows are two-way because the pipeline did not curate directions.

reaction | equation | compartment | EC | gene rule | PMID
R06891 | H(+) + NADH(2-) + 4'-hydroxyacetophenone ⇌ 4-(1-hydroxyethyl)phenol + NAD(+) | intracellular | 1.1.1.- | GK2925 | -